Photosynthesis > photophosphorylation > photosystem II > PS-II complex > oxygen-evolving center (OEC) extrinsic components > component OEC33/PsbO
Arabidopsis thaliana, MapMan bin assignment (PLAZA 5.0)

Identifier: 1.1.1.2.2.1
Parent bin: Photosynthesis > photophosphorylation > photosystem II > PS-II complex > oxygen-evolving center (OEC) extrinsic components

Genes assigned to this bin (2):
- PSBO2 (photosystem II subunit O-2)
- PSBO1 (PS II oxygen-evolving complex 1)
